Campylobacter insulaenigrae NCTC12928
=====================================

Carbohydrate-active enzymes of this genome, by CAZy family (locus or protein name [GenBank protein]).
Taxonomy ID: 260714
Lineage: cellular organisms; Bacteria; Pseudomonadati; Campylobacterota; Epsilonproteobacteria; Campylobacterales; Campylobacteraceae; Campylobacter
Glycoside Hydrolases (GH) in 3 proteins; GlycosylTransferases (GT) in 28 proteins; Carbohydrate Esterases (CE) in 1 proteins; Carbohydrate-Binding Modules (CBM) in 1 proteins

GH23
  NCTC12928_00998 (SlT) [VEJ53672.1]
GH23+CBM50
  NCTC12928_00925 (MltD) [VEJ53495.1]
GH73
  NCTC12928_00250 [VEJ52413.1]
GT2
  NCTC12928_01464 (Waav_2) (fragment) [VEJ54949.1]
  NCTC12928_01463 (Waav_1) (fragment) [VEJ54947.1]
  NCTC12928_01473 (Hyad_2) [VEJ54967.1]
  NCTC12928_00485 [VEJ52644.1]
  NCTC12928_00490 (Kfoc_1) [VEJ52649.1]
GT2+GT2
  NCTC12928_01474 (Kfoc_2) [VEJ54969.1]
GT4
  NCTC12928_01481 (PglJ) [VEJ54983.1]
  NCTC12928_01483 (PglA) [VEJ54987.1]
  NCTC12928_01480 (PglH) [VEJ54981.1]
GT8
  NCTC12928_00653 (Gspa_2) (fragment) [VEJ52979.1]
  NCTC12928_00489 (Gspa_1) [VEJ52648.1]
GT9
  NCTC12928_00219 (fragment) [VEJ52383.1]
  NCTC12928_01448 (WaaF) [VEJ54917.1]
  NCTC12928_01476 (WaaC) [VEJ54973.1]
GT19
  NCTC12928_01597 (Lpxb_2) (fragment) [VEJ55217.1]
  NCTC12928_01596 (Lpxb_1) (fragment) [VEJ55215.1]
GT28
  NCTC12928_01025 (MurG) [VEJ53726.1]
GT30
  NCTC12928_01219 (KdtA) [VEJ54113.1]
GT32
  NCTC12928_01472 [VEJ54965.1]
GT42
  NCTC12928_01471 [VEJ54963.1]
GT51
  NCTC12928_01295 (PbpA) [VEJ54356.1]
GT66
  NCTC12928_01482 (PglB) [VEJ54985.1]
GT82
  NCTC12928_01467 (Neua_1) [VEJ54955.1]
GT107+GT107
  NCTC12928_00515 [VEJ52674.1]
GT119
  NCTC12928_00878 (RodA) [VEJ53401.1]
  NCTC12928_00722 (FtsW) [VEJ53112.1]
GTnc
  NCTC12928_00484 [VEJ52643.1]
  NCTC12928_01547 (PseG) [VEJ55112.1]
CE11
  NCTC12928_00403 (LpxC) [VEJ52563.1]